Glycerolipid metabolism - Campylobacter showae
KEGG pathway csho00561
Organism: Campylobacter showae (Prokaryotes > Bacteria > Campylobacterota > Campylobacter)
Derived from the reference map by orthology, which does not show that the pathway is active here.
Class: Metabolism > Lipid metabolism

Reactions
* 1-Acyl-sn-glycerol 3-phosphate => Phosphatidate. Phosphatidate + CoA <=> 1-Acyl-sn-glycerol 3-phosphate + Acyl-CoA (R02241, EC 2.3.1.51). Catalysed by 1-acyl-sn-glycerol-3-phosphate acyltransferase: plsC (CSHOW_0987).
* Acyl phosphate + sn-Glycerol 3-phosphate => 1-Acyl-sn-glycerol 3-phosphate. Acyl phosphate + sn-Glycerol 3-phosphate <=> 1-Acyl-sn-glycerol 3-phosphate + Orthophosphate (R12241, EC 2.3.1.275). Catalysed by acyl phosphate:glycerol-3-phosphate acyltransferase: plsY (CSHOW_0297).
* 1,2-Diacyl-sn-glycerol => Phosphatidate. ATP + 1,2-Diacyl-sn-glycerol <=> ADP + Phosphatidate (R02240, EC 2.7.1.107). Catalysed by diacylglycerol kinase (ATP): dgkA (CSHOW_1686).
* D-Glyceraldehyde <=> D-Glycerate. D-Glyceraldehyde + NAD+ + H2O <=> D-Glycerate + NADH + H+ (R01752, EC 1.2.1.3). Catalysed by aldehyde dehydrogenase (NAD+): aldB (CSHOW_0173).
* D-Glycerate => 2-Phospho-D-glycerate. D-Glycerate + ATP <=> 2-Phospho-D-glycerate + ADP (R08572, EC 2.7.1.165). Catalysed by glycerate 2-kinase: garK (CSHOW_0241).
* Acyl-[acyl-carrier protein] => Acyl phosphate. Acyl-[acyl-carrier protein] + Orthophosphate <=> Acyl phosphate + Acyl-carrier protein (R12240, EC 2.3.1.274). Catalysed by phosphate acyltransferase: plsX (CSHOW_0289).

Compounds on the reference map, across all species
UDP-glucose; Acyl-CoA; sn-Glycerol 3-phosphate; D-Glucose 1-phosphate; Glycerone phosphate; Glycerol; Fatty acid; Acyl-[acyl-carrier protein]; Glycerone; 3-Phospho-D-glycerate; D-Glycerate; Phosphatidate; Triacylglycerol; D-Glyceraldehyde; 2-Phospho-D-glycerate; 1,2-Diacyl-sn-glycerol; 1-Acyl-sn-glycerol 3-phosphate; 3-Hydroxypropanal; 1-Acylglycerol; Acyl phosphate; Propane-1,3-diol; 1,2-Diacyl-3-beta-D-galactosyl-sn-glycerol; 3-D-Glucosyl-1,2-diacylglycerol; 2-Acyl-3-O-(beta-D-galactosyl)-sn-glycerol; 1,2-Diacyl-3-[3-(alpha-D-N-acetylneuraminyl)-beta-D-galactosyl]-sn-glycerol; 3-beta-D-Galactosyl-sn-glycerol; Digalactosyl-diacylglycerol; Acyl1-monogalactosyl-diacylglycerol; Diglucosyldiacylglycerol; Glycerophosphoglycoglycerolipid; Lipoteichoic acid; 1,2-Diacyl-3-alpha-D-glucosyl-sn-glycerol; alpha-Kojibiosyldiacylglycerol; UDP-6-sulfoquinovose; Sulfoquinovosyldiacylglycerol; Glycerophosphoglycoglycerolipid; Lipoteichoic acid; 1,2-Diacyl-3-O-[beta-D-galactosyl-(1->6)-beta-D-galactosyl]-sn-glycerol

Related pathways
* Glycolysis / Gluconeogenesis; Fatty acid degradation; Glycerophospholipid metabolism
